Organism: Citrus clementina
Source: PlantRegMap
Method: promoter scan with the factor's binding motif, no further support

Genes with the motif in their promoter (335):
Ciclev10005925m.g, Ciclev10005917m.g, Ciclev10026828m.g, Ciclev10033789m.g, Ciclev10008518m.g, Ciclev10003441m.g, Ciclev10025116m.g, Ciclev10006425m.g, Ciclev10003109m.g, Ciclev10022440m.g, Ciclev10005935m.g, Ciclev10013897m.g, Ciclev10029939m.g, Ciclev10002540m.g, Ciclev10010570m.g, Ciclev10027065m.g, Ciclev10029277m.g, Ciclev10015138m.g, Ciclev10025222m.g, Ciclev10030236m.g, Ciclev10010880m.g, Ciclev10031147m.g, Ciclev10033747m.g, Ciclev10024471m.g, Ciclev10031141m.g,
Ciclev10025085m.g, Ciclev10033695m.g, Ciclev10017409m.g, Ciclev10023215m.g, Ciclev10026387m.g, Ciclev10009622m.g, Ciclev10033643m.g, Ciclev10022680m.g, Ciclev10023652m.g, Ciclev10031252m.g, Ciclev10005598m.g, Ciclev10020318m.g, Ciclev10028904m.g, Ciclev10015612m.g, Ciclev10007243m.g, Ciclev10001493m.g, Ciclev10008924m.g, Ciclev10005196m.g, Ciclev10018959m.g, Ciclev10017765m.g, Ciclev10027489m.g, Ciclev10018172m.g, Ciclev10009867m.g, Ciclev10025290m.g, Ciclev10030943m.g,
Ciclev10008662m.g, Ciclev10028471m.g, Ciclev10000745m.g, Ciclev10008121m.g, Ciclev10000140m.g, Ciclev10018055m.g, Ciclev10013819m.g, Ciclev10024152m.g, Ciclev10019679m.g, Ciclev10001143m.g, Ciclev10001726m.g, Ciclev10033931m.g, Ciclev10029111m.g, Ciclev10031520m.g, Ciclev10025586m.g, Ciclev10005411m.g, Ciclev10027766m.g, Ciclev10027647m.g, Ciclev10032919m.g, Ciclev10005357m.g, Ciclev10027622m.g, Ciclev10018447m.g, Ciclev10033831m.g, Ciclev10004503m.g, Ciclev10007435m.g,
Ciclev10013211m.g, Ciclev10023841m.g, Ciclev10031769m.g, Ciclev10032104m.g, Ciclev10014481m.g, Ciclev10012922m.g, Ciclev10026054m.g, Ciclev10029797m.g, Ciclev10010848m.g, Ciclev10017392m.g, Ciclev10014015m.g, Ciclev10012262m.g, Ciclev10029994m.g, Ciclev10032380m.g, Ciclev10003319m.g, Ciclev10033409m.g, Ciclev10013548m.g, Ciclev10028007m.g, Ciclev10020652m.g, Ciclev10018477m.g, Ciclev10032120m.g, Ciclev10033469m.g, Ciclev10005180m.g, Ciclev10023831m.g, Ciclev10030392m.g,
Ciclev10011684m.g, Ciclev10033584m.g, Ciclev10020158m.g, Ciclev10013857m.g, Ciclev10007451m.g, Ciclev10026505m.g, Ciclev10032684m.g, Ciclev10019529m.g, Ciclev10003312m.g, Ciclev10028331m.g, Ciclev10023474m.g, Ciclev10014144m.g, Ciclev10003752m.g, Ciclev10017980m.g, Ciclev10024276m.g, Ciclev10023753m.g, Ciclev10029509m.g, Ciclev10022400m.g, Ciclev10004245m.g, Ciclev10025916m.g, Ciclev10028548m.g, Ciclev10027017m.g, Ciclev10026032m.g, Ciclev10020731m.g, Ciclev10033361m.g,
Ciclev10030031m.g, Ciclev10027549m.g, Ciclev10027429m.g, Ciclev10019431m.g, Ciclev10010911m.g, Ciclev10032484m.g, Ciclev10001993m.g, Ciclev10017362m.g, Ciclev10003314m.g, Ciclev10002979m.g, Ciclev10005670m.g, Ciclev10016302m.g, Ciclev10022789m.g, Ciclev10005103m.g, Ciclev10023296m.g, Ciclev10013422m.g, Ciclev10032464m.g, Ciclev10015887m.g, Ciclev10031956m.g, Ciclev10010677m.g, Ciclev10024768m.g, Ciclev10013748m.g, Ciclev10014379m.g, Ciclev10007018m.g, Ciclev10024369m.g,
Ciclev10003977m.g, Ciclev10004400m.g, Ciclev10028492m.g, Ciclev10007949m.g, Ciclev10009768m.g, Ciclev10009878m.g, Ciclev10014073m.g, Ciclev10025891m.g, Ciclev10015294m.g, Ciclev10010870m.g, Ciclev10005105m.g, Ciclev10029439m.g, Ciclev10004085m.g, Ciclev10028072m.g, Ciclev10030252m.g, Ciclev10010737m.g, Ciclev10033001m.g, Ciclev10018581m.g, Ciclev10018045m.g, Ciclev10003495m.g, Ciclev10010912m.g, Ciclev10011952m.g, Ciclev10028060m.g, Ciclev10001315m.g, Ciclev10033816m.g,
Ciclev10002323m.g, Ciclev10011860m.g, Ciclev10001854m.g, Ciclev10021619m.g, Ciclev10029648m.g, Ciclev10005596m.g, Ciclev10033923m.g, Ciclev10024061m.g, Ciclev10024882m.g, Ciclev10005777m.g, Ciclev10010631m.g, Ciclev10031794m.g, Ciclev10017856m.g, Ciclev10003561m.g, Ciclev10002346m.g, Ciclev10012693m.g, Ciclev10018660m.g, Ciclev10026071m.g, Ciclev10022173m.g, Ciclev10023940m.g, Ciclev10023615m.g, Ciclev10002898m.g, Ciclev10007159m.g, Ciclev10010262m.g, Ciclev10015616m.g,
Ciclev10026862m.g, Ciclev10007611m.g, Ciclev10013865m.g, Ciclev10011790m.g, Ciclev10030241m.g, Ciclev10001689m.g, Ciclev10028321m.g, Ciclev10033220m.g, Ciclev10017913m.g, Ciclev10010868m.g, Ciclev10015131m.g, Ciclev10032346m.g, Ciclev10016770m.g, Ciclev10010127m.g, Ciclev10018059m.g, Ciclev10032774m.g, Ciclev10007122m.g, Ciclev10020289m.g, Ciclev10028896m.g, Ciclev10004781m.g, Ciclev10007219m.g, Ciclev10004847m.g, Ciclev10004639m.g, Ciclev10007432m.g, Ciclev10007683m.g,
Ciclev10025277m.g, Ciclev10031709m.g, Ciclev10016454m.g, Ciclev10014736m.g, Ciclev10022162m.g, Ciclev10011886m.g, Ciclev10002410m.g, Ciclev10016486m.g, Ciclev10007145m.g, Ciclev10002419m.g, Ciclev10032039m.g, Ciclev10012797m.g, Ciclev10007653m.g, Ciclev10000897m.g, Ciclev10031034m.g, Ciclev10030418m.g, Ciclev10024088m.g, Ciclev10023989m.g, Ciclev10003992m.g, Ciclev10021732m.g, Ciclev10000333m.g, Ciclev10027755m.g, Ciclev10003771m.g, Ciclev10015413m.g, Ciclev10004418m.g,
Ciclev10030371m.g, Ciclev10030486m.g, Ciclev10012574m.g, Ciclev10014364m.g, Ciclev10032679m.g, Ciclev10011146m.g, Ciclev10023316m.g, Ciclev10001996m.g, Ciclev10033777m.g, Ciclev10016063m.g, Ciclev10028087m.g, Ciclev10008180m.g, Ciclev10026310m.g, Ciclev10033188m.g, Ciclev10027735m.g, Ciclev10007173m.g, Ciclev10019496m.g, Ciclev10019837m.g, Ciclev10025924m.g, Ciclev10004268m.g, Ciclev10013830m.g, Ciclev10019703m.g, Ciclev10010795m.g, Ciclev10003107m.g, Ciclev10005603m.g,
Ciclev10005473m.g, Ciclev10017868m.g, Ciclev10022763m.g, Ciclev10018158m.g, Ciclev10001606m.g, Ciclev10002804m.g, Ciclev10006790m.g, Ciclev10013658m.g, Ciclev10004521m.g, Ciclev10003644m.g, Ciclev10027001m.g, Ciclev10016491m.g, Ciclev10007805m.g, Ciclev10010129m.g, Ciclev10025634m.g, Ciclev10028710m.g, Ciclev10019935m.g, Ciclev10004973m.g, Ciclev10012710m.g, Ciclev10031602m.g, Ciclev10013155m.g, Ciclev10006243m.g, Ciclev10018373m.g, Ciclev10004062m.g, Ciclev10032517m.g,
Ciclev10015140m.g, Ciclev10033740m.g, Ciclev10025503m.g, Ciclev10012281m.g, Ciclev10018456m.g, Ciclev10022082m.g, Ciclev10002251m.g, Ciclev10009493m.g, Ciclev10014363m.g, Ciclev10023555m.g, Ciclev10016120m.g, Ciclev10004956m.g, Ciclev10003855m.g, Ciclev10006471m.g, Ciclev10027584m.g, Ciclev10026444m.g, Ciclev10021801m.g, Ciclev10008140m.g, Ciclev10001630m.g, Ciclev10020737m.g, Ciclev10006890m.g, Ciclev10005834m.g, Ciclev10012570m.g, Ciclev10002870m.g, Ciclev10029176m.g,
Ciclev10023415m.g, Ciclev10021193m.g, Ciclev10032130m.g, Ciclev10029471m.g, Ciclev10017714m.g, Ciclev10024434m.g, Ciclev10021060m.g, Ciclev10008331m.g, Ciclev10033392m.g, Ciclev10018223m.g

Regulon: Ciclev10019368m.g targets
